Protein lipoylation via exogenous pathway in Shouchella lehensis G1

Class: Protein modification. Proteins placed by automatic annotation (unreviewed entries).

Sub-pathway: protein N(6)-(lipoyl)lysine from lipoate
Step 1 of 2: lipoate--protein ligase (EC 6.3.1.20). Genes: BleG1_1419 (A0A060LUW9)
  L-lysyl-[lipoyl-carrier protein] + (R)-lipoate + ATP = N(6)-[(R)-lipoyl]-L-lysyl-[lipoyl-carrier protein] + AMP + diphosphate + H(+) [RHEA:49288]
